Pathway: Phenylalanine, tyrosine and tryptophan biosynthesis - Bartonella quintana RM-11
KEGG pathway bqr00400
Organism: Bartonella quintana RM-11 (Prokaryotes > Bacteria > Alphaproteobacteria > Bartonella)
Genes are placed on KEGG's reference pathway by orthology. The organism may not use every step.
Class: Metabolism > Amino acid metabolism

## Shikimate pathway, phosphoenolpyruvate + erythrose-4P => chorismate (module M00022, complete in this genome)
Step 1: Phosphoenolpyruvate + D-Erythrose 4-phosphate => 2-Dehydro-3-deoxy-D-arabino-heptonate 7-phosphate. Phosphoenolpyruvate + D-Erythrose 4-phosphate + H2O <=> 2-Dehydro-3-deoxy-D-arabino-heptonate 7-phosphate + Orthophosphate (R01826, EC 2.5.1.54). Catalysed by 3-deoxy-7-phosphoheptulonate synthase: RM11_0642.
Step 2: 2-Dehydro-3-deoxy-D-arabino-heptonate 7-phosphate => 3-Dehydroquinate. 2-Dehydro-3-deoxy-D-arabino-heptonate 7-phosphate <=> 3-Dehydroquinate + Orthophosphate (R03083, EC 4.2.3.4). Catalysed by 3-dehydroquinate synthase: RM11_1223.
Step 3: 3-Dehydroquinate <=> 3-Dehydroshikimate. 3-Dehydroquinate <=> 3-Dehydroshikimate + H2O (R03084, EC 4.2.1.10). Catalysed by 3-dehydroquinate dehydratase II: RM11_0107.
Step 4: 3-Dehydroshikimate <=> Shikimate. Shikimate + NADP+ <=> 3-Dehydroshikimate + NADPH + H+ (R02413, EC 1.1.1.25). Catalysed by shikimate dehydrogenase: RM11_0003.
Step 5: Shikimate => Shikimate 3-phosphate. ATP + Shikimate <=> ADP + Shikimate 3-phosphate (R02412, EC 2.7.1.71). Catalysed by shikimate kinase: RM11_1222.
Step 6: Shikimate 3-phosphate <=> 5-O-(1-Carboxyvinyl)-3-phosphoshikimate. Phosphoenolpyruvate + Shikimate 3-phosphate <=> Orthophosphate + 5-O-(1-Carboxyvinyl)-3-phosphoshikimate (R03460, EC 2.5.1.19). Catalysed by 3-phosphoshikimate 1-carboxyvinyltransferase: RM11_0084.
Step 7: 5-O-(1-Carboxyvinyl)-3-phosphoshikimate => Chorismate. 5-O-(1-Carboxyvinyl)-3-phosphoshikimate <=> Chorismate + Orthophosphate (R01714, EC 4.2.3.5). Catalysed by chorismate synthase: RM11_0337.

## Tyrosine biosynthesis, chorismate => arogenate => tyrosine (module M00040, partly present)
Step 1: Chorismate <=> Prephenate (R01715, EC 5.4.99.5). Catalysed by chorismate mutase: RM11_1189.
Step 2: Prephenate => L-Arogenate. Reaction R01731. No gene is listed for this step.
Step 3: L-Arogenate => L-Tyrosine. L-Arogenate + NAD+ <=> L-Tyrosine + CO2 + NADH + H+ (R00732, EC 1.3.1.43). Catalysed by cyclohexadieny/prephenate dehydrogenase: RM11_1208.

## Further reactions
- Phenylpyruvate <=> L-Phenylalanine. L-Phenylalanine + 2-Oxoglutarate <=> Phenylpyruvate + L-Glutamate (R00694, EC 2.6.1.1). Catalysed by aspartate aminotransferase: RM11_0874.
- Prephenate <=> 3-(4-Hydroxyphenyl)pyruvate. Prephenate + NAD+ <=> 3-(4-Hydroxyphenyl)pyruvate + CO2 + NADH + H+ (R01728, EC 1.3.1.12). Catalysed by cyclohexadieny/prephenate dehydrogenase: RM11_1208.
- 3-(4-Hydroxyphenyl)pyruvate <=> L-Tyrosine. L-Tyrosine + 2-Oxoglutarate <=> 3-(4-Hydroxyphenyl)pyruvate + L-Glutamate (R00734, EC 2.6.1.1). Catalysed by aspartate aminotransferase: RM11_0874.

## Modules complete in this genome
- Shikimate pathway, phosphoenolpyruvate + erythrose-4P => chorismate (M00022)
